Ectoine biosynthesis in Paenibacillus elgii

Class: Amine and polyamine biosynthesis. Proteins placed by automatic annotation (unreviewed entries).

Sub-pathway: L-ectoine from L-aspartate 4-semialdehyde
Step 1 of 3: diaminobutyrate--2-oxoglutarate transaminase (EC 2.6.1.76). Genes: plpA (I1Z699), AV654_22895 (A0A163WKJ9)
  L-2,4-diaminobutanoate + 2-oxoglutarate = L-aspartate 4-semialdehyde + L-glutamate [RHEA:11160]
